# Neomycin, kanamycin and gentamicin biosynthesis - Thamnophis sirtalis (common garter snake)
KEGG pathway tsr00524
Organism: Thamnophis sirtalis (common garter snake) (Eukaryotes > Animals > Reptiles > Squamata)
Projected from a reference pathway through KEGG orthologs, so not all of it need apply to this organism.
Only part of this genome's gene assignments is listed here.
Class: Metabolism > Biosynthesis of other secondary metabolites

Reactions:
* D-Glucose => D-Glucose 6-phosphate. ATP + D-Glucose <=> ADP + D-Glucose 6-phosphate (R00299, EC 2.7.1.1, 2.7.1.2). Catalysed by hexokinase: 106539501, 106541043, HK3 (106549297), HKDC1 (106551319), HK1 (106551888); glucokinase: GCK (106547695).
